Organism: Bartonella kosoyi. Proteins placed by automatic annotation (unreviewed entries).

Sub-pathway: dUMP from dCTP (dUTP route)
Step 2 of 2: dUTP diphosphatase (EC 3.6.1.23). Genes: dut (D1093_00115, A0A5B9CTX0)
  dUTP + H2O = dUMP + diphosphate + H(+) [RHEA:10248]

Pathway: dUMP biosynthesis (pyrimidine metabolism) in Bartonella kosoyi.
